beta-Alanine metabolism - Polynucleobacter arcticus
KEGG pathway pard00410
Organism: Polynucleobacter arcticus (Prokaryotes > Bacteria > Betaproteobacteria > Polynucleobacter)
Genes are placed on KEGG's reference pathway by orthology. The organism may not use every step.
Class: Metabolism > Metabolism of other amino acids

Reactions
- Propenoyl-CoA <=> 3-Hydroxypropionyl-CoA. 3-Hydroxypropionyl-CoA <=> Propenoyl-CoA + H2O (R03045, EC 4.2.1.17). Catalysed by enoyl-CoA hydratase: DN92_00780.
- 3-Oxopropanoate => Acetyl-CoA. 3-Oxopropanoate + CoA + NAD+ <=> Acetyl-CoA + CO2 + NADH + H+ (R00705, EC 1.2.1.18, 1.2.1.27). Catalysed by malonate-semialdehyde dehydrogenase (acetylating) / methylmalonate-semialdehyde dehydrogenase: mmsA (DN92_04670).
- 3-Oxopropanoate => Acetyl-CoA. 3-Oxopropanoate + CoA + NADP+ <=> Acetyl-CoA + CO2 + NADPH + H+ (R00706, EC 1.2.1.18). Catalysed by malonate-semialdehyde dehydrogenase (acetylating) / methylmalonate-semialdehyde dehydrogenase: mmsA.
- 3-Oxopropanoate <=> beta-Alanine. L-Alanine + 3-Oxopropanoate <=> Pyruvate + beta-Alanine (R00907, EC 2.6.1.18). Catalysed by beta-alanine--pyruvate transaminase: DN92_04055.
- beta-Alanine => Pantothenate. ATP + (R)-Pantoate + beta-Alanine <=> AMP + Diphosphate + Pantothenate (R02473, EC 6.3.2.1). Catalysed by pantoate--beta-alanine ligase: DN92_02555.
- Malonyl-CoA => Acetyl-CoA. Malonyl-CoA <=> Acetyl-CoA + CO2 (R00233, EC 4.1.1.9). Catalysed by malonyl-CoA decarboxylase: DN92_02650.
- 3-Aminopropanal => beta-Alanine. 3-Aminopropanal + NAD+ + H2O <=> beta-Alanine + NADH + H+ (R00904, EC 1.2.1.3). Catalysed by aldehyde dehydrogenase (NAD+): DN92_08805.
- 4-Aminobutyraldehyde => 4-Aminobutanoate. 4-Aminobutyraldehyde + NAD+ + H2O <=> 4-Aminobutanoate + NADH + H+ (R02549, EC 1.2.1.3). Catalysed by aldehyde dehydrogenase (NAD+): DN92_08805.
